Clusters of the STRING functional association network
Organism: Arachis hypogaea

Mixed, incl. PsbP, and Photosystem II PsbK: Ahy_B09g096490, Ahy_B09g100025, Ahy_B09g100132, Ahy_B08g089213, Ahy_B08g089272, Ahy_B08g089571, Ahy_B06g079775, Ahy_B06g080916, Ahy_B04g071426, Ahy_B02g057728, Ahy_B01g051536, Ahy_B01g055717, Ahy_A10g047382, Ahy_A09g044120, Ahy_A09g044409, Ahy_A09g044688, Ahy_A08g037788, Ahy_A08g038125, Ahy_A08g039071, Ahy_A08g040338, Ahy_A08g040394, Ahy_A08g040791, Ahy_A07g034951, Ahy_A07g035267, Ahy_A07g036520, Ahy_A06g026138, Ahy_A06g027300, Ahy_A05g022212, Ahy_A05g023272, Ahy_A05g023320, Ahy_A04g017221, Ahy_A04g017783, Ahy_A04g021464, Ahy_A02g008419, Ahy_A02g009631, Ahy_A01g000180, Ahy_A01g004812
PsbP, and Photosystem II PsbI: Ahy_B09g096490, Ahy_B09g100025, Ahy_B09g100132, Ahy_B08g089213, Ahy_B08g089272, Ahy_B08g089571, Ahy_B06g079775, Ahy_B06g080916, Ahy_B02g057728, Ahy_B01g051536, Ahy_B01g055717, Ahy_A10g047382, Ahy_A09g044120, Ahy_A09g044409, Ahy_A09g044688, Ahy_A08g037788, Ahy_A08g038125, Ahy_A08g040338, Ahy_A08g040394, Ahy_A08g040791, Ahy_A07g034951, Ahy_A06g026138, Ahy_A06g027300, Ahy_A05g023320, Ahy_A04g017221, Ahy_A04g017783, Ahy_A04g021464, Ahy_A02g008419, Ahy_A02g009631, Ahy_A01g000180, Ahy_A01g004812
PsbP, and Photosystem II Pbs27: Ahy_B09g096490, Ahy_B09g100025, Ahy_B09g100132, Ahy_B08g089213, Ahy_B08g089272, Ahy_B08g089571, Ahy_B06g079775, Ahy_B06g080916, Ahy_B02g057728, Ahy_B01g051536, Ahy_A10g047382, Ahy_A09g044688, Ahy_A08g037788, Ahy_A08g038125, Ahy_A08g040338, Ahy_A08g040394, Ahy_A08g040791, Ahy_A07g034951, Ahy_A06g026138, Ahy_A06g027300, Ahy_A05g023320, Ahy_A04g017221, Ahy_A02g008419, Ahy_A02g009631, Ahy_A01g004812
PsbP, and Photosystem II Pbs27: Ahy_B09g100132, Ahy_B08g089213, Ahy_B08g089571, Ahy_B06g079775, Ahy_B06g080916, Ahy_B02g057728, Ahy_B01g051536, Ahy_A10g047382, Ahy_A08g037788, Ahy_A08g038125, Ahy_A08g040338, Ahy_A08g040394, Ahy_A08g040791, Ahy_A07g034951, Ahy_A06g026138, Ahy_A06g027300, Ahy_A04g017221, Ahy_A02g009631, Ahy_A01g004812
PsbP, and Photosystem II Pbs27: Ahy_B09g100132, Ahy_B08g089213, Ahy_B08g089571, Ahy_B01g051536, Ahy_A10g047382, Ahy_A08g037788, Ahy_A08g040338, Ahy_A08g040791, Ahy_A07g034951, Ahy_A04g017221, Ahy_A01g004812
PsbP: Ahy_B08g089571, Ahy_A10g047382, Ahy_A08g037788, Ahy_A08g040791, Ahy_A07g034951, Ahy_A04g017221
PsbP, and Chlorophyll A-B binding protein, plant and chromista: Ahy_B06g079775, Ahy_B06g080916, Ahy_A08g038125, Ahy_A06g026138, Ahy_A06g027300
Photosystem II PsbI, and Photosystem II PsbL superfamily: Ahy_B01g055717, Ahy_A09g044120, Ahy_A09g044409, Ahy_A04g017783, Ahy_A01g000180
Mixed, incl. CemA family, and Photosystem II PsbN: rpl23, psbN, Ahy_B05g077006, Ahy_B05g077008, Ahy_B03g061993, Ahy_B03g065256, Ahy_B02g057788, ycf2, matK-2, Ahy_A08g039072, Ahy_A07g035904, Ahy_A07g036009, Ahy_A07g036613, Ahy_A05g023273, Ahy_A04g019318, Ahy_A03g013289, Ahy_A03g013508, Ahy_A03g014110, Ahy_A02g008636, Ahy_A02g008540, Ahy_A01g002184
Ycf4, and CemA family: rpl23, Ahy_B05g077008, Ahy_B03g061993, Ahy_B03g065256, Ahy_B02g057788, Ahy_A07g035904, Ahy_A07g036009, Ahy_A07g036613, Ahy_A05g023273, Ahy_A04g019318, Ahy_A03g013289, Ahy_A03g013508, Ahy_A03g014110, Ahy_A02g008540, Ahy_A01g002184
Ycf4, and CemA family: Ahy_B05g077008, Ahy_A07g035904, Ahy_A07g036009, Ahy_A07g036613, Ahy_A04g019318, Ahy_A03g013289, Ahy_A03g013508, Ahy_A03g014110, Ahy_A02g008540, Ahy_A01g002184
Ycf4, and CemA family: Ahy_B05g077008, Ahy_A07g036009, Ahy_A03g013508, Ahy_A03g014110, Ahy_A01g002184
Mixed, incl. Disease resistance protein, RPW8-like, and C-JID domain: Ahy_B02g060881, Ahy_B01g052626, Ahy_A08g040996, Ahy_A02g009780, Ahy_A02g009834
Dynein, and 3-5 exonuclease: Ahy_B08g092855, Ahy_B06g085864, Ahy_A10g051194, Ahy_A06g030773, Ahy_A04g020842, Ahy_A03g014395
NB-ARC domain, and Leucine Rich Repeat: Ahy_B09g095291, Ahy_B09g097912, Ahy_B09g099064, Ahy_B08g090319, Ahy_B08g093277, Ahy_B05g073869, Ahy_B04g071832, Ahy_B02g057310, Ahy_B02g057371, Ahy_B02g057388, Ahy_B02g057486, Ahy_B02g057382, Ahy_B02g058875, Ahy_B01g052629, Ahy_A10g046893, Ahy_A10g050700, Ahy_A09g044605, Ahy_A09g046371, Ahy_A06g027393, Ahy_A05g021899, Ahy_A05g021879, Ahy_A04g017350, Ahy_A04g017698, Ahy_A04g018141, Ahy_A03g010783, Ahy_A02g005712, Ahy_A02g005722, Ahy_A02g009057, Ahy_A02g009776, Ahy_A02g009872, Ahy_A02g009882, Ahy_A02g009867, Ahy_A02g009866, Ahy_A02g009924, Ahy_A02g010025, Ahy_A01g004899
Mixed, incl. Leucine Rich Repeat, and Disease resistance protein, RPW8-like: Ahy_B09g095291, Ahy_B09g097912, Ahy_B09g099064, Ahy_B08g093277, Ahy_B05g073869, Ahy_B02g057310, Ahy_B02g057388, Ahy_A10g046893, Ahy_A10g050700, Ahy_A09g044605, Ahy_A09g046371, Ahy_A04g017350, Ahy_A04g017698, Ahy_A04g018141, Ahy_A03g010783, Ahy_A02g005712, Ahy_A02g009057, Ahy_A02g009882, Ahy_A02g009867, Ahy_A02g009924, Ahy_A02g010025, Ahy_A01g004899
Mixed, incl. Myosin head (motor domain), and MIRO domain: Ahy_B10g103428, Ahy_B08g089632, Ahy_B07g087546, Ahy_B06g079991, Ahy_B05g074850, Ahy_B03g065996, Ahy_B02g058471, Ahy_A10g046800, Ahy_A10g047027, Ahy_A06g027584, Ahy_A05g024066, Ahy_A02g005196
Mixed, incl. C-JID domain, and Syntaxin, N-terminal domain: Ahy_B09g095291, Ahy_B09g099064, Ahy_B08g093277, Ahy_B05g073869, Ahy_B02g057388, Ahy_A10g046893, Ahy_A10g050700, Ahy_A09g044605, Ahy_A04g017350, Ahy_A03g010783, Ahy_A02g005712, Ahy_A02g009924, Ahy_A02g010025
Mixed, incl. Leucine Rich Repeat, and ADP binding: Ahy_B09g099064, Ahy_B02g057388, Ahy_A09g044605, Ahy_A04g017350, Ahy_A02g009924
Mixed, incl. MIRO domain, and CFA20 domain: Ahy_B08g089632, Ahy_B06g079991, Ahy_B02g058471, Ahy_A10g047027, Ahy_A06g027584, Ahy_A02g005196
Mixed, incl. Leucine Rich Repeat, and Disease resistance protein, plants: Ahy_B09g097912, Ahy_B02g057310, Ahy_A09g046371, Ahy_A04g018141, Ahy_A02g009882
Rx, N-terminal, and Disease resistance protein, RPW8-like: Ahy_B08g090319, Ahy_B04g071832, Ahy_B02g057486, Ahy_B02g057382, Ahy_B02g058875, Ahy_B01g052629, Ahy_A06g027393, Ahy_A05g021899, Ahy_A05g021879, Ahy_A02g005722, Ahy_A02g009776, Ahy_A02g009872, Ahy_A02g009866
Mixed, incl. Zinc finger, RanBP2-type superfamily, and Leucine-rich repeats, typical (most populated) subfamily: Ahy_B04g071832, Ahy_B02g057382, Ahy_A06g027393, Ahy_A05g021879, Ahy_A02g009872
Mixed, incl. Disease resistance protein, RPW8-like, and Virus X resistance protein-like, coiled-coil domain: Ahy_B08g090319, Ahy_B02g058875, Ahy_B01g052629, Ahy_A05g021899, Ahy_A02g009776
Mixed, incl. AT-hook motif nuclear-localized protein 15-29, and Disease resistance protein, RPW8-like: Ahy_B10g100988, Ahy_B06g081325, Ahy_B04g071327, Ahy_B02g057450, Ahy_A09g046378, Ahy_A09g046517, Ahy_A09g046516, Ahy_A07g034981, Ahy_A04g017893, Ahy_A04g018899, Ahy_A03g011259, Ahy_A02g005052, Ahy_A02g009735, Ahy_A02g010027
AT-hook motif nuclear-localized protein 15-29, and LURP-one-related: Ahy_B10g100988, Ahy_B04g071327, Ahy_A09g046516, Ahy_A07g034981, Ahy_A04g017893, Ahy_A04g018899
Mixed, incl. Disease resistance protein, RPW8-like, and NB-ARC domain: Ahy_B02g057450, Ahy_A09g046378, Ahy_A09g046517, Ahy_A02g005052, Ahy_A02g009735, Ahy_A02g010027
Glutathione transferase activity, and Glutathione peroxidase: Ahy_B10g101457, Ahy_B10g102178, Ahy_B10g106566, Ahy_B10g106563, Ahy_B09g095881, Ahy_B09g098371, Ahy_B09g098370, Ahy_B09g098386, Ahy_B09g098373, Ahy_B09g098376, Ahy_B09g099497, Ahy_B09g099553, Ahy_B09g099642, Ahy_B07g087449, Ahy_B07g087450, Ahy_B07g087446, Ahy_B06g081108, Ahy_B06g082149, Ahy_B06g085726, Ahy_B05g074679, Ahy_B05g075257, Ahy_B05g078952, Ahy_B05g079354, Ahy_B03g061677, Ahy_B03g062450, Ahy_B03g062930, Ahy_B03g062985, Ahy_B03g064095, Ahy_B03g065287, Ahy_B03g065827, Ahy_B02g059270, Ahy_B02g059269, Ahy_B02g060883, Ahy_A10g050664, Ahy_A09g041754, Ahy_A09g041808, Ahy_A09g041857, Ahy_A09g042899, Ahy_A09g042896, Ahy_A09g045819, Ahy_A08g038481, Ahy_A07g032313, Ahy_A06g027428, Ahy_A06g030591, Ahy_A05g022905, Ahy_A05g023325, Ahy_A05g024624, Ahy_A03g010788, Ahy_A03g011258, Ahy_A03g011327, Ahy_A03g012566, Ahy_A03g012564, Ahy_A03g012559, Ahy_A03g012567, Ahy_A02g005965, Ahy_A02g005963, Ahy_A02g008021, Ahy_A02g008025, Ahy_A02g008317
Glutathione transferase activity, and Glutathione peroxidase: Ahy_B10g101457, Ahy_B10g102178, Ahy_B10g106566, Ahy_B10g106563, Ahy_B09g095881, Ahy_B09g098371, Ahy_B09g098373, Ahy_B09g098376, Ahy_B09g099497, Ahy_B09g099553, Ahy_B09g099642, Ahy_B07g087450, Ahy_B07g087446, Ahy_B06g081108, Ahy_B06g082149, Ahy_B06g085726, Ahy_B05g074679, Ahy_B05g075257, Ahy_B05g078952, Ahy_B05g079354, Ahy_B03g061677, Ahy_B03g062450, Ahy_B03g062930, Ahy_B03g062985, Ahy_B03g065287, Ahy_B03g065827, Ahy_B02g059270, Ahy_B02g059269, Ahy_B02g060883, Ahy_A10g050664, Ahy_A09g041754, Ahy_A09g041808, Ahy_A09g041857, Ahy_A09g042899, Ahy_A09g045819, Ahy_A08g038481, Ahy_A07g032313, Ahy_A06g027428, Ahy_A06g030591, Ahy_A05g022905, Ahy_A05g023325, Ahy_A05g024624, Ahy_A03g010788, Ahy_A03g011258, Ahy_A03g011327, Ahy_A03g012566, Ahy_A03g012564, Ahy_A03g012559, Ahy_A03g012567, Ahy_A02g005965, Ahy_A02g005963, Ahy_A02g008021, Ahy_A02g008025, Ahy_A02g008317
Glutathione transferase activity, and Glutathione peroxidase: Ahy_B10g101457, Ahy_B10g102178, Ahy_B10g106566, Ahy_B09g095881, Ahy_B09g098373, Ahy_B09g098376, Ahy_B09g099497, Ahy_B09g099553, Ahy_B09g099642, Ahy_B07g087446, Ahy_B06g081108, Ahy_B06g082149, Ahy_B06g085726, Ahy_B05g074679, Ahy_B05g075257, Ahy_B05g078952, Ahy_B05g079354, Ahy_B03g061677, Ahy_B03g062450, Ahy_B03g062930, Ahy_B03g062985, Ahy_B03g065287, Ahy_B02g059270, Ahy_B02g059269, Ahy_B02g060883, Ahy_A10g050664, Ahy_A09g041754, Ahy_A09g041808, Ahy_A09g041857, Ahy_A09g045819, Ahy_A08g038481, Ahy_A07g032313, Ahy_A06g027428, Ahy_A06g030591, Ahy_A05g022905, Ahy_A05g023325, Ahy_A05g024624, Ahy_A03g010788, Ahy_A03g011258, Ahy_A03g011327, Ahy_A03g012566, Ahy_A03g012564, Ahy_A03g012559, Ahy_A03g012567, Ahy_A02g005965, Ahy_A02g005963, Ahy_A02g008021, Ahy_A02g008025, Ahy_A02g008317
Mixed, incl. Protein glutathionylation, and Glutathione binding: Ahy_B10g101457, Ahy_B10g102178, Ahy_B10g106566, Ahy_B09g099497, Ahy_B09g099553, Ahy_B09g099642, Ahy_B07g087446, Ahy_B06g081108, Ahy_B06g082149, Ahy_B06g085726, Ahy_B05g074679, Ahy_B05g075257, Ahy_B05g078952, Ahy_B05g079354, Ahy_B03g061677, Ahy_B03g062450, Ahy_B03g062930, Ahy_B03g062985, Ahy_B03g065287, Ahy_B02g059270, Ahy_B02g059269, Ahy_B02g060883, Ahy_A10g050664, Ahy_A09g041754, Ahy_A09g041808, Ahy_A09g041857, Ahy_A09g045819, Ahy_A08g038481, Ahy_A07g032313, Ahy_A06g027428, Ahy_A06g030591, Ahy_A05g022905, Ahy_A05g023325, Ahy_A05g024624, Ahy_A03g010788, Ahy_A03g011258, Ahy_A03g011327, Ahy_A03g012566, Ahy_A03g012559, Ahy_A03g012567, Ahy_A02g005965, Ahy_A02g005963, Ahy_A02g008021, Ahy_A02g008025
Mixed, incl. Glutathione binding, and Protein glutathionylation: Ahy_B10g101457, Ahy_B10g102178, Ahy_B10g106566, Ahy_B09g099497, Ahy_B09g099553, Ahy_B09g099642, Ahy_B06g081108, Ahy_B06g085726, Ahy_B05g074679, Ahy_B05g075257, Ahy_B05g078952, Ahy_B03g061677, Ahy_B03g062450, Ahy_B03g062930, Ahy_B03g062985, Ahy_B03g065287, Ahy_B02g059270, Ahy_B02g060883, Ahy_A10g050664, Ahy_A09g041754, Ahy_A09g041808, Ahy_A09g041857, Ahy_A09g045819, Ahy_A08g038481, Ahy_A06g027428, Ahy_A06g030591, Ahy_A05g022905, Ahy_A05g023325, Ahy_A05g024624, Ahy_A03g010788, Ahy_A03g011258, Ahy_A03g011327, Ahy_A03g012566, Ahy_A03g012567, Ahy_A02g005965, Ahy_A02g005963, Ahy_A02g008021, Ahy_A02g008025
Mixed, incl. Protein glutathionylation, and Glutathione peroxidase: Ahy_B10g102178, Ahy_B10g106566, Ahy_B09g099497, Ahy_B09g099553, Ahy_B06g081108, Ahy_B06g085726, Ahy_B05g074679, Ahy_B05g075257, Ahy_B05g078952, Ahy_B03g061677, Ahy_B03g062450, Ahy_B03g062930, Ahy_B03g062985, Ahy_B03g065287, Ahy_B02g059270, Ahy_B02g060883, Ahy_A10g050664, Ahy_A09g041754, Ahy_A09g041808, Ahy_A06g027428, Ahy_A06g030591, Ahy_A05g022905, Ahy_A05g023325, Ahy_A05g024624, Ahy_A03g010788, Ahy_A03g011258, Ahy_A03g011327, Ahy_A03g012566, Ahy_A03g012567, Ahy_A02g005965, Ahy_A02g005963, Ahy_A02g008021, Ahy_A02g008025
Mixed, incl. Glutathione peroxidase, and Protein glutathionylation: Ahy_B10g102178, Ahy_B10g106566, Ahy_B09g099497, Ahy_B09g099553, Ahy_B06g081108, Ahy_B06g085726, Ahy_B05g074679, Ahy_B05g078952, Ahy_B03g062450, Ahy_B03g062930, Ahy_B03g062985, Ahy_B03g065287, Ahy_B02g059270, Ahy_B02g060883, Ahy_A09g041754, Ahy_A09g041808, Ahy_A06g027428, Ahy_A06g030591, Ahy_A05g023325, Ahy_A05g024624, Ahy_A03g010788, Ahy_A03g011258, Ahy_A03g011327, Ahy_A03g012566, Ahy_A03g012567, Ahy_A02g005965, Ahy_A02g005963, Ahy_A02g008025
Mixed, incl. Glutathione peroxidase, and Protein glutathionylation: Ahy_B10g102178, Ahy_B10g106566, Ahy_B09g099497, Ahy_B09g099553, Ahy_B06g081108, Ahy_B06g085726, Ahy_B05g074679, Ahy_B03g062450, Ahy_B02g060883, Ahy_A09g041754, Ahy_A09g041808, Ahy_A06g027428, Ahy_A06g030591, Ahy_A05g023325, Ahy_A05g024624, Ahy_A03g010788, Ahy_A03g011258, Ahy_A03g011327, Ahy_A03g012566, Ahy_A03g012567, Ahy_A02g005965, Ahy_A02g005963, Ahy_A02g008025
Mixed, incl. Glutathione peroxidase active site, and Glutathione S-transferase, C-terminal domain: Ahy_B10g102178, Ahy_B09g099497, Ahy_B06g085726, Ahy_B05g074679, Ahy_B03g062450, Ahy_A09g041754, Ahy_A09g041808, Ahy_A06g027428, Ahy_A03g012566, Ahy_A03g012567, Ahy_A02g005965, Ahy_A02g005963
Mixed, incl. Glutathione synthase, and Ascorbate glutathione cycle: Ahy_B10g102178, Ahy_B03g062450, Ahy_A09g041808, Ahy_A06g027428, Ahy_A03g012567
Mixed, incl. Glutathione peroxidase, and Dehydroascorbate reductases DHAR1/2/3/4: Ahy_B10g106566, Ahy_B09g099553, Ahy_B06g081108, Ahy_B02g060883, Ahy_A06g030591, Ahy_A05g023325, Ahy_A05g024624, Ahy_A03g010788, Ahy_A03g011258, Ahy_A03g011327, Ahy_A02g008025
Mixed, incl. Glutathione peroxidase, and Glutathione synthase: Ahy_B10g106566, Ahy_B09g099553, Ahy_B06g081108, Ahy_A06g030591, Ahy_A05g023325, Ahy_A03g010788
Mixed, incl. L-phenylalanine catabolic process, and Glutathione S-transferase T1/2/3: Ahy_B10g103223, Ahy_B09g096735, Ahy_B09g099542, Ahy_B09g099707, Ahy_B08g089274, Ahy_B08g090999, Ahy_B07g088526, Ahy_B07g088532, Ahy_B06g079789, Ahy_B06g079978, Ahy_B05g077128, Ahy_B04g069005, Ahy_B04g069550, Ahy_B04g070758, Ahy_B03g064098, Ahy_B03g065003, Ahy_B02g058795, Ahy_B02g059761, Ahy_B01g052264, Ahy_B01g053784, Ahy_B01g054201, Ahy_B01g055626, Ahy_B01g056246, Ahy_A10g047009, Ahy_A10g049272, Ahy_A10g049313, Ahy_A10g049615, Ahy_A10g050260, Ahy_A10g050657, Ahy_A09g044357, Ahy_A09g045204, Ahy_A09g045976, Ahy_A08g040962, Ahy_A07g031416, Ahy_A06g025905, Ahy_A06g026341, Ahy_A06g029478, Ahy_A04g020583, Ahy_A04g021130, Ahy_A03g011346, Ahy_A03g014671, Ahy_A02g005074, Ahy_A02g007678, Ahy_A02g007953, Ahy_A02g009339, Ahy_A01g003446, Ahy_A01g003997, GST
